tRNA modification in Mergibacter septicus 27517-4-I1

Genome GCF_003265225.1 (Gammaproteobacteria); 40 of 67 orthologous groups present.

- DusA, tRNA-dihydrouridine synthase (COG0042; EC 1.3.1.91): CEP47_RS01015 (WP_261919827.1, 322 aa), CEP47_RS02465 (WP_261919577.1, 316 aa), CEP47_RS04400 (WP_261920774.1, 321 aa)
- MiaA, tRNA A37 N6-isopentenylltransferase MiaA (COG0324; EC 2.5.1.75): CEP47_RS04290 (WP_261920792.1, 324 aa)
- MiaB, tRNA A37 methylthiotransferase MiaB (COG0621; EC 2.8.4.3): CEP47_RS02395 (WP_261919590.1, 448 aa), CEP47_RS02485 (WP_261919573.1, 475 aa)
- TsaB, tRNA A37 threonylcarbamoyladenosine modification protein TsaB (COG1214): CEP47_RS04280 (WP_265482680.1, 249 aa)
- TsaC, tRNA A37 threonylcarbamoyladenosine synthetase subunit TsaC/SUA5/YrdC (COG0009; EC 2.7.7.87): CEP47_RS02965 (WP_261919481.1, 206 aa), CEP47_RS07870 (WP_261920161.1, 184 aa)
- TsaD, tRNA A37 threonylcarbamoyltransferase TsaD (COG0533; EC 2.3.1.234): CEP47_RS07515 (WP_261921044.1, 338 aa)
- TsaE, tRNA A37 threonylcarbamoyladenosine biosynthesis protein TsaE (COG0802): CEP47_RS04310 (WP_261920790.1, 161 aa)
- TcdA, tRNA A37 threonylcarbamoyladenosine dehydratase (COG1179): CEP47_RS04445 (WP_261920767.1, 261 aa)
- Bud32, tRNA A37 threonylcarbamoyltransferase component Bud32 (COG3642): CEP47_RS00085 (WP_261919980.1, 235 aa), CEP47_RS02870 (WP_261919500.1, 242 aa)
- TrmB, tRNA G46 N7-methylase TrmB (COG0220; EC 2.1.1.33): CEP47_RS04155 (WP_261920817.1, 154 aa), CEP47_RS04165 (WP_265482676.1, 126 aa), CEP47_RS08600 (WP_261920035.1, 250 aa)
- TrmD, tRNA G37 N-methylase TrmD (COG0336; EC 2.1.1.228): CEP47_RS05045 (WP_261920655.1, 255 aa)
- MnmA, tRNA U34 2-thiouridine synthase MnmA/TrmU, contains the PP-loop ATPase domain (COG0482; EC 2.8.1.13): CEP47_RS08020 (WP_261920133.1, 384 aa)
- MnmC, tRNA U34 5-methylaminomethyl-2-thiouridine-forming methyltransferase MnmC (COG4121; EC 2.1.1.61): CEP47_RS06975 (WP_265482629.1, 694 aa)
- MnmE, tRNA U34 5-carboxymethylaminomethyl modifying GTPase MnmE/TrmE (COG0486): CEP47_RS01570 (WP_261919730.1, 453 aa)
- MnmG, tRNA U34 5-carboxymethylaminomethyl modifying enzyme MnmG/GidA (COG0445): CEP47_RS07965 (WP_261920144.1, 629 aa)
- PcnB, tRNA nucleotidyltransferase/poly(A) polymerase (COG0617; EC 2.7.7.72): CEP47_RS06200 (WP_261920446.1, 419 aa)
- QueA, S-adenosylmethionine:tRNA-ribosyltransferase-isomerase (queuine synthetase) (COG0809; EC 2.4.99.17): CEP47_RS05585 (WP_261920557.1, 362 aa)
- QueC, 7-cyano-7-deazaguanine synthase (queuosine biosynthesis) (COG0603; EC 6.3.4.20): CEP47_RS02560 (WP_261919558.1, 243 aa)
- QueD, 6-pyruvoyl-tetrahydropterin synthase (COG0720; EC 4.1.2.50): CEP47_RS02555 (WP_261919559.1, 144 aa)
- QueE, 7-carboxy-7-deazaguanine synthase NrdG/QueE (COG0602; EC:4.3.99.3): CEP47_RS02550 (WP_261919560.1, 210 aa), CEP47_RS08355 (WP_261920077.1, 155 aa)
- QueFC, NADPH-dependent 7-cyano-7-deazaguanine reductase QueF, C-terminal domain (COG0780; EC 1.7.1.13): CEP47_RS03615 (WP_261920913.1, 280 aa)
- SpoU, tRNA G18 (ribose-2'-O)-methylase SpoU (COG0566; EC 2.1.1.34): CEP47_RS01320 (WP_261919775.1, 248 aa)
- TadA, tRNA(Arg) A34 adenosine deaminase TadA (COG0590; EC 3.5.4.33): CEP47_RS01955 (WP_261919662.1, 171 aa)
- RluF, tRNA(Tyr)-35 pseudouridylate synthase RluF (COG1187): CEP47_RS02970 (WP_261919480.1, 359 aa), CEP47_RS06570 (WP_261920377.1, 240 aa), CEP47_RS07370 (WP_261920247.1, 231 aa)
- Tgt, Queuine/archaeosine tRNA-ribosyltransferase (COG0343; EC 2.4.2.29): CEP47_RS05590 (WP_261920556.1, 385 aa)
- TilS, tRNA(Ile)-lysidine synthase TilS/MesJ or tRNA-C32 2-thiocytidine synthase TtcA (COG0037; EC 6.3.4.19;EC 2.8.1.-): CEP47_RS03965 (WP_261920848.1, 308 aa), CEP47_RS07030 (WP_265482636.1, 430 aa)
- TmcA, tRNA(Met) C34 N-acetyltransferase TmcA (COG1444; EC 2.3.1.193): CEP47_RS02020 (WP_261919654.1, 683 aa)
- Trm4, tRNA-C34 or C48 C5-methylase Trm4/Trm9 (COG0144; EC:2.1.1.229;EC 2.1.1.-): CEP47_RS08485 (WP_261921036.1, 451 aa)
- Trm7, tRNA-C32/G34 (ribose-2'-O)-methylase Trm7 (COG0293; EC 2.1.1.205): CEP47_RS02630 (WP_261919545.1, 209 aa)
- TrmA, tRNA/tmRNA/rRNA uracil-C5-methylase, TrmA/RlmC/RlmD family (COG2265; EC 2.1.1.35;EC 2.1.1.189;EC 2.1.1.190): CEP47_RS00450 (WP_261919919.1, 400 aa), CEP47_RS04240 (WP_261920801.1, 368 aa), CEP47_RS07090 (WP_261920284.1, 441 aa)
- TrmJ, tRNA-C32,U32 (ribose-2'-O)-methylase TrmJ or a related methyltransferase (COG0565; EC 2.1.1.200): CEP47_RS08395 (WP_261920070.1, 247 aa)
- CmoM, tRNA-U34 5-carboxymethoxyuridine methylase CmoM (COG2227; EC:2.1.1.-): CEP47_RS02195 (WP_261919626.1, 241 aa)
- TapT, tRNA-U47 aminocarboxypropyltransferase TapT (COG1187; EC:2.5.1.25): CEP47_RS02970 (WP_261919480.1, 359 aa), CEP47_RS06570 (WP_261920377.1, 240 aa), CEP47_RS07370 (WP_261920247.1, 231 aa)
- TrmL, tRNA(Leu) C34 or U34 (ribose-2'-O)-methylase TrmL, contains SPOUT domain (COG0219; EC 2.1.1.207): CEP47_RS06695 (WP_261920354.1, 159 aa)
- TrmN6, tRNA1(Val) A37 N6-methylase TrmN6 (COG4123; EC 2.1.1.223): CEP47_RS08380 (WP_261920073.1, 242 aa)
- TrmO, tRNA (Thr-GGU) A37 N6-methylase (COG1720; EC 2.1.1.-): CEP47_RS01380 (WP_261919763.1, 239 aa)
- Trm14, tRNA-G6 N2-methylase Trm14 (COG0116; EC 2.1.1.256): CEP47_RS04465 (WP_261920764.1, 723 aa)
- TruA, tRNA-U38,U39,U40 pseudouridine synthase TruA (COG0101; EC 5.4.99.12): CEP47_RS00555 (WP_261921025.1, 262 aa)
- TruB, tRNA-U55 pseudouridine synthase TruB (COG0130; EC 5.4.99.25): CEP47_RS03070 (WP_261919462.1, 315 aa)
- TruD, tRNA(Glu) U13 pseudouridine synthase TruD (COG0585; EC 5.4.99.27): CEP47_RS01130 (WP_261919805.1, 337 aa)
Not found in this genome: MiaE (COG4445), Pcc1 (COG2892), Trm11 (COG1041), QueG (COG1600), CCA1 (COG1746), Cgi121 (COG1617), Gcd14 (COG2519), Pus10 (COG1258), SEN2 (COG1676), SelU (COG2603), Tan1 (COG1818), Thg1 (COG4021), TiaS (COG1571), TmcAL (COG1323), Trl1 (COG5324), Trm5 (COG2520), TrmFO (COG1206), Dcm (COG0270), CmoB (COG0500), TrmK (COG2384), TrmR (COG4122), TrmY (COG1901), Trm1 (COG1867), Trm10 (COG2419), Tyw1 (COG0731), Tyw3 (COG1590),  (COG2117)
